purine nucleotides degradation I (plants)

Organism: Panicum hallii
Source: PhalliiCyc enzyme list, placed on PMN pathways by enzyme name (computationally predicted pathway/genome database)

Identifier: PWY-5044
Synonyms: purine nucleotide catabolism (aerobic)
Pathway class: Purine Nucleotide Degradation
Sub-pathways: superpathway of guanosine nucleotides degradation (plants); adenosine nucleotides degradation I
Linked pathways: urate -> urate conversion to allantoin I
Evidence in the reference record: curator inference

Summary (from the reference record of this pathway):
In most plants, purine nucleotides are completely degraded to CO2 and ammonia via the ureides (S)-(+)-allantoin and allantoate. This degradation proceeds via the intermediates xanthine and urate. The initial step of AMP degradation is the conversion of AMP to IMP, which is converted to xanthine in two alternative routes, via xanthosine or hypoxanthine. The initial step of GMP degradation is the conversion of GMP to guanosine, which is also degraded to xanthine in two ways, via guanine or xanthosine. Studies in tea leaves and cultured Catharanthus roseus cells showed that guanosine deaminase activity was much higher than that of guanine deaminase. It indicates the degradation pathway of GMP via xanthosine is likely to be the major route. Xanthine is then converted to urate by xanthine dehydrogenase [PMID 14726515]. The product of this pathway, urate, is converted to to (S)-(+)-allantoin as described in urate degradation to allantoin I. The plant pathway is very similar to that found in mammals. However, mammals do not have the enzyme guanosine deaminase (EC 3.5.4.15) [PMID 14725335] (see purine nucleotides degradation II (aerobic)).

Reaction steps:
[guanosine nucleotides degradation II]
1. GMP + H2O => guanosine + phosphate (EC 3.1.3.5; RXN-7609)
   no enzyme is linked to this step in the database
2. guanosine + H2O => D-ribofuranose + guanine (EC 3.2.2.1; RXN0-366)
   no enzyme is linked to this step in the database
3. H+ + H2O + guanine => xanthine + ammonium (EC 3.5.4.3; GUANINE-DEAMINASE-RXN)
   enzyme: guanine deaminase, encoded by Pahal.2G079600, Pahal.2G079700, Pahal.2G079800, Pahal.9G023700
4. xanthine + NAD+ + H2O <=> urate + NADH + H+ (EC 1.17.1.4; RXN0-901)
   enzyme: xanthine:NAD+ oxidoreductase, encoded by Pahal.9G415300
[guanosine nucleotides degradation I]
5. H+ + H2O + guanosine => ammonium + xanthosine (EC 3.5.4.15; GUANOSINE-DEAMINASE-RXN)
   no enzyme is linked to this step in the database
   follows step 1
6. xanthosine + H2O => D-ribofuranose + xanthine (EC 3.2.2.1; RXN0-363)
   no enzyme is linked to this step in the database
[adenosine nucleotides degradation I]
7. H+ + AMP + H2O => IMP + ammonium (EC 3.5.4.17, 3.5.4.6; AMP-DEAMINASE-RXN)
   enzyme: AMP deaminase, encoded by Pahal.3G318800, Pahal.9G581366, Pahal.2G499300
8. IMP + H2O + NAD+ <=> XMP + NADH + H+ (EC 1.1.1.205; IMP-DEHYDROG-RXN)
   enzyme: inosine 5'-monophosphate dehydrogenase, encoded by Pahal.2G022200, Pahal.9G064800
9. XMP + H2O => xanthosine + phosphate (EC 3.1.3.5; XMPXAN-RXN)
   no enzyme is linked to this step in the database
10. IMP + H2O => inosine + phosphate (EC 3.1.3.99, 3.1.3.5; RXN-7607)
   no enzyme is linked to this step in the database
   follows step 7
11. inosine + H2O => D-ribofuranose + hypoxanthine (EC 3.2.2.2; INOSINE-NUCLEOSIDASE-RXN)
   enzyme: inosine nucleosidase, encoded by Pahal.3G282000, Pahal.3G284600, Pahal.3G284700, Pahal.5G435350, Pahal.5G435400
12. hypoxanthine + NAD+ + H2O => xanthine + NADH + H+ (EC 1.17.1.4; RXN-7682)
   no enzyme is linked to this step in the database

Genes (15): Pahal.2G079600, Pahal.2G079700, Pahal.2G079800, Pahal.9G023700, Pahal.9G415300, Pahal.3G318800, Pahal.9G581366, Pahal.2G499300, Pahal.2G022200, Pahal.9G064800, Pahal.3G282000, Pahal.3G284600, Pahal.3G284700, Pahal.5G435350, Pahal.5G435400
